# Cell wall organisation > cutin and suberin > cuticular lipid formation > omega-hydroxy fatty acyl dehydrogenase

Organism: Olea europaea
Source: MapMan bin assignment (PLAZA 5.0)

Genes assigned to this bin (2):
- Oeu026751.1
- Oeu011892.1

Identifier: 21.9.1.4
Parent bin: Cell wall organisation > cutin and suberin > cuticular lipid formation
